# Fatty acid degradation - Xanthomonas axonopodis Xac29-1
KEGG pathway xao00071
Organism: Xanthomonas axonopodis Xac29-1 (Prokaryotes > Bacteria > other Gammaproteobacteria > Xanthomonas)
Projected from a reference pathway through KEGG orthologs, so not all of it need apply to this organism.
Only part of this genome's gene assignments is listed here.
Class: Metabolism > Lipid metabolism

## beta-Oxidation (module M00087, complete in this genome)
1) Palmitoyl-CoA => trans-Hexadec-2-enoyl-CoA. Palmitoyl-CoA + FAD <=> trans-Hexadec-2-enoyl-CoA + FADH2 (R01279, EC 1.3.99.-). Catalysed by acyl-CoA dehydrogenase: fadE (XAC29_15540).
2) trans-Hexadec-2-enoyl-CoA <=> (S)-3-Hydroxyhexadecanoyl-CoA. (S)-3-Hydroxyhexadecanoyl-CoA <=> trans-Hexadec-2-enoyl-CoA + H2O (R04738, EC 4.2.1.17). Catalysed by 3-hydroxyacyl-CoA dehydrogenase / enoyl-CoA hydratase / 3-hydroxybutyryl-CoA epimerase: XAC29_06645.
3) (S)-3-Hydroxyhexadecanoyl-CoA <=> 3-Oxopalmitoyl-CoA. (S)-3-Hydroxyhexadecanoyl-CoA + NAD+ <=> 3-Oxopalmitoyl-CoA + NADH + H+ (R04737, EC 1.1.1.35). Catalysed by 3-hydroxyacyl-CoA dehydrogenase / enoyl-CoA hydratase / 3-hydroxybutyryl-CoA epimerase: XAC29_06645; 3-hydroxyacyl-CoA dehydrogenase: XAC29_10195.
4) 3-Oxopalmitoyl-CoA <=> Tetradecanoyl-CoA + Acetyl-CoA. Tetradecanoyl-CoA + Acetyl-CoA <=> CoA + 3-Oxopalmitoyl-CoA (R03991, EC 2.3.1.16). Catalysed by acetyl-CoA acyltransferase: XAC29_10190.
5) Tetradecanoyl-CoA => trans-Tetradec-2-enoyl-CoA. Tetradecanoyl-CoA + FAD <=> trans-Tetradec-2-enoyl-CoA + FADH2 (R03990, EC 1.3.99.-). Catalysed by acyl-CoA dehydrogenase: fadE.
6) trans-Tetradec-2-enoyl-CoA <=> (S)-3-Hydroxytetradecanoyl-CoA. (S)-3-Hydroxytetradecanoyl-CoA <=> trans-Tetradec-2-enoyl-CoA + H2O (R04740, EC 4.2.1.17). Catalysed by 3-hydroxyacyl-CoA dehydrogenase / enoyl-CoA hydratase / 3-hydroxybutyryl-CoA epimerase: XAC29_06645.
7) (S)-3-Hydroxytetradecanoyl-CoA <=> 3-Oxotetradecanoyl-CoA. (S)-3-Hydroxytetradecanoyl-CoA + NAD+ <=> 3-Oxotetradecanoyl-CoA + NADH (R04739, EC 1.1.1.35). Catalysed by 3-hydroxyacyl-CoA dehydrogenase / enoyl-CoA hydratase / 3-hydroxybutyryl-CoA epimerase: XAC29_06645; 3-hydroxyacyl-CoA dehydrogenase: XAC29_10195.
8) 3-Oxotetradecanoyl-CoA <=> Lauroyl-CoA + Acetyl-CoA. Lauroyl-CoA + Acetyl-CoA <=> CoA + 3-Oxotetradecanoyl-CoA (R03858, EC 2.3.1.16). Catalysed by acetyl-CoA acyltransferase: XAC29_10190.
9) Lauroyl-CoA => 2-trans-Dodecenoyl-CoA. Lauroyl-CoA + FAD <=> 2-trans-Dodecenoyl-CoA + FADH2 (R03857, EC 1.3.99.-). Catalysed by acyl-CoA dehydrogenase: fadE.
10) 2-trans-Dodecenoyl-CoA <=> (S)-3-Hydroxydodecanoyl-CoA. (S)-3-Hydroxydodecanoyl-CoA <=> 2-trans-Dodecenoyl-CoA + H2O (R04170, EC 4.2.1.17). Catalysed by 3-hydroxyacyl-CoA dehydrogenase / enoyl-CoA hydratase / 3-hydroxybutyryl-CoA epimerase: XAC29_06645.
11) (S)-3-Hydroxydodecanoyl-CoA <=> 3-Oxododecanoyl-CoA. (S)-3-Hydroxydodecanoyl-CoA + NAD+ <=> 3-Oxododecanoyl-CoA + NADH + H+ (R04741, EC 1.1.1.35). Catalysed by 3-hydroxyacyl-CoA dehydrogenase / enoyl-CoA hydratase / 3-hydroxybutyryl-CoA epimerase: XAC29_06645; 3-hydroxyacyl-CoA dehydrogenase: XAC29_10195.
12) 3-Oxododecanoyl-CoA <=> Decanoyl-CoA + Acetyl-CoA. Decanoyl-CoA + Acetyl-CoA <=> CoA + 3-Oxododecanoyl-CoA (R04742, EC 2.3.1.16). Catalysed by acetyl-CoA acyltransferase: XAC29_10190.
13) Decanoyl-CoA => trans-Dec-2-enoyl-CoA. Decanoyl-CoA + FAD <=> trans-Dec-2-enoyl-CoA + FADH2 (R04754, EC 1.3.99.-). Catalysed by acyl-CoA dehydrogenase: fadE.
14) trans-Dec-2-enoyl-CoA <=> (S)-Hydroxydecanoyl-CoA. (S)-Hydroxydecanoyl-CoA <=> trans-Dec-2-enoyl-CoA + H2O (R04744, EC 4.2.1.17). Catalysed by 3-hydroxyacyl-CoA dehydrogenase / enoyl-CoA hydratase / 3-hydroxybutyryl-CoA epimerase: XAC29_06645.
15) (S)-Hydroxydecanoyl-CoA <=> 3-Oxodecanoyl-CoA. (S)-Hydroxydecanoyl-CoA + NAD+ <=> 3-Oxodecanoyl-CoA + NADH + H+ (R04743, EC 1.1.1.35). Catalysed by 3-hydroxyacyl-CoA dehydrogenase: XAC29_10195.
16) 3-Oxodecanoyl-CoA <=> Octanoyl-CoA + Acetyl-CoA. Octanoyl-CoA + Acetyl-CoA <=> CoA + 3-Oxodecanoyl-CoA (R03778, EC 2.3.1.16). Catalysed by acetyl-CoA acyltransferase: XAC29_10190.
17) Octanoyl-CoA => trans-Oct-2-enoyl-CoA. Octanoyl-CoA + FAD <=> trans-Oct-2-enoyl-CoA + FADH2 (R03777, EC 1.3.99.-). Catalysed by acyl-CoA dehydrogenase: fadE.
18) trans-Oct-2-enoyl-CoA <=> (S)-3-Hydroxyoctanoyl-CoA. (S)-3-Hydroxyoctanoyl-CoA <=> trans-Oct-2-enoyl-CoA + H2O (R04746, EC 4.2.1.17). Catalysed by 3-hydroxyacyl-CoA dehydrogenase / enoyl-CoA hydratase / 3-hydroxybutyryl-CoA epimerase: XAC29_06645.
19) (S)-3-Hydroxyoctanoyl-CoA <=> 3-Oxooctanoyl-CoA. (S)-3-Hydroxyoctanoyl-CoA + NAD+ <=> 3-Oxooctanoyl-CoA + NADH + H+ (R04745, EC 1.1.1.35). Catalysed by 3-hydroxyacyl-CoA dehydrogenase / enoyl-CoA hydratase / 3-hydroxybutyryl-CoA epimerase: XAC29_06645; 3-hydroxyacyl-CoA dehydrogenase: XAC29_10195.
20) 3-Oxooctanoyl-CoA <=> Hexanoyl-CoA + Acetyl-CoA. Hexanoyl-CoA + Acetyl-CoA <=> CoA + 3-Oxooctanoyl-CoA (R04747, EC 2.3.1.16). Catalysed by acetyl-CoA acyltransferase: XAC29_10190.
21) Hexanoyl-CoA => trans-Hex-2-enoyl-CoA. Hexanoyl-CoA + FAD <=> trans-Hex-2-enoyl-CoA + FADH2 (R04751, EC 1.3.99.-). Catalysed by acyl-CoA dehydrogenase: fadE.
22) trans-Hex-2-enoyl-CoA <=> (S)-Hydroxyhexanoyl-CoA. (S)-Hydroxyhexanoyl-CoA <=> trans-Hex-2-enoyl-CoA + H2O (R04749, EC 4.2.1.17). Catalysed by 3-hydroxyacyl-CoA dehydrogenase / enoyl-CoA hydratase / 3-hydroxybutyryl-CoA epimerase: XAC29_06645.
23) (S)-Hydroxyhexanoyl-CoA <=> 3-Oxohexanoyl-CoA. (S)-Hydroxyhexanoyl-CoA + NAD+ <=> 3-Oxohexanoyl-CoA + NADH + H+ (R04748, EC 1.1.1.35). Catalysed by 3-hydroxyacyl-CoA dehydrogenase / enoyl-CoA hydratase / 3-hydroxybutyryl-CoA epimerase: XAC29_06645; 3-hydroxyacyl-CoA dehydrogenase: XAC29_10195.
24) 3-Oxohexanoyl-CoA <=> Butanoyl-CoA + Acetyl-CoA. Acetyl-CoA + Butanoyl-CoA <=> CoA + 3-Oxohexanoyl-CoA (R01177, EC 2.3.1.16, 2.3.1.9). Catalysed by acetyl-CoA C-acetyltransferase: XAC29_01100, XAC29_06800; acetyl-CoA acyltransferase: XAC29_10190.
25) Butanoyl-CoA => Crotonoyl-CoA. Butanoyl-CoA + FAD <=> FADH2 + Crotonoyl-CoA (R01175, EC 1.3.99.-). Catalysed by acyl-CoA dehydrogenase: fadE.
26) Crotonoyl-CoA <=> (S)-3-Hydroxybutanoyl-CoA. (S)-3-Hydroxybutanoyl-CoA <=> Crotonoyl-CoA + H2O (R03026, EC 4.2.1.17). Catalysed by 3-hydroxyacyl-CoA dehydrogenase / enoyl-CoA hydratase / 3-hydroxybutyryl-CoA epimerase: XAC29_06645.
27) (S)-3-Hydroxybutanoyl-CoA <=> Acetoacetyl-CoA. (S)-3-Hydroxybutanoyl-CoA + NAD+ <=> Acetoacetyl-CoA + NADH + H+ (R01975, EC 1.1.1.35). Catalysed by 3-hydroxyacyl-CoA dehydrogenase / enoyl-CoA hydratase / 3-hydroxybutyryl-CoA epimerase: XAC29_06645; 3-hydroxyacyl-CoA dehydrogenase: XAC29_10195.
28) Acetoacetyl-CoA <=> Acetyl-CoA. 2 Acetyl-CoA <=> CoA + Acetoacetyl-CoA (R00238, EC 2.3.1.16, 2.3.1.9). Catalysed by acetyl-CoA C-acetyltransferase: XAC29_01100, XAC29_06800; acetyl-CoA acyltransferase: XAC29_10190.

## Further reactions
- Hexadecanoic acid <=> Palmitoyl-CoA. ATP + Hexadecanoic acid + CoA <=> AMP + Palmitoyl-CoA + Diphosphate (R01280, EC 6.2.1.3). Catalysed by long-chain-fatty-acid---CoA ligase: XAC29_09490.
- (S)-3-Hydroxybutanoyl-CoA <=> (R)-3-Hydroxybutanoyl-CoA (R03276, EC 5.1.2.3). Catalysed by 3-hydroxyacyl-CoA dehydrogenase / enoyl-CoA hydratase / 3-hydroxybutyryl-CoA epimerase: XAC29_06645.
- Glutaryl-CoA => Crotonoyl-CoA. Glutaryl-CoA + FAD <=> FADH2 + Crotonoyl-CoA + CO2 (R02487, EC 1.3.8.6). Catalysed by glutaryl-CoA dehydrogenase: XAC29_07425.
- Primary alcohol <=> Aldehyde. Primary alcohol + NAD+ <=> Aldehyde + NADH + H+ (R00623, EC 1.1.1.1). Catalysed by alcohol dehydrogenase: XAC29_14405; S-(hydroxymethyl)glutathione dehydrogenase / alcohol dehydrogenase: XAC29_03310, XAC29_03735.
- Aldehyde <=> Fatty acid. Aldehyde + NAD+ + H2O <=> Fatty acid + NADH + H+ (R00631, EC 1.2.1.3). Catalysed by aldehyde dehydrogenase (NAD+): XAC29_04490, XAC29_21380.

## Modules complete in this genome
- beta-Oxidation, acyl-CoA synthesis (M00086)
- beta-Oxidation (M00087)
